L-asparagine biosynthesis in Aegotheles bennettii

Class: Amino-acid biosynthesis. Proteins placed by automatic annotation (unreviewed entries).

Sub-pathway: L-asparagine from L-aspartate (L-Gln route)
Step 1 of 1: asparagine synthase (glutamine-hydrolyzing) (EC 6.3.5.4). Genes: Asns (AEGBEN_R10991, A0A7K6U5Z1)
  L-aspartate + L-glutamine + ATP + H2O = L-asparagine + L-glutamate + AMP + diphosphate + H(+) [RHEA:12228]
